Organism: Cardamine hirsuta
Source: MapMan bin assignment (PLAZA 5.0)

Genes assigned to this bin (6):
CARHR032360 CARHR032370 CARHR158430 CARHR256160 CARHR199580 CARHR086920

MapMan bin: Protein homeostasis > protein quality control > ribosome-associated chaperone activities > NAC chaperone heterodimer > subunit alpha
Identifier: 19.1.2.1.1
Parent bin: Protein homeostasis > protein quality control > ribosome-associated chaperone activities > NAC chaperone heterodimer
